DTDP-L-rhamnose biosynthesis in Pseudomonas jinjuensis

Class: Carbohydrate biosynthesis. Proteins placed by automatic annotation (unreviewed entries).

Member: dTDP-4-dehydrorhamnose 3,5-epimerase (EC 5.1.3.13). Genes: SAMN05216193_11275 (A0A1H0K7Y4)
  dTDP-4-dehydro-6-deoxy-alpha-D-glucose = dTDP-4-dehydro-beta-L-rhamnose [RHEA:16969]
Member: dTDP-4-dehydrorhamnose reductase (EC 1.1.1.133). Genes: SAMN05216193_11273 (A0A1H0K786), SAMN05216193_117117 (A0A1H0N837)
  dTDP-beta-L-rhamnose + NADP(+) = dTDP-4-dehydro-beta-L-rhamnose + NADPH + H(+) [RHEA:21796]
